Pathway: Fluorobenzoate degradation - Buttiauxella sp. 3AFRM03
KEGG pathway buf00364
Organism: Buttiauxella sp. 3AFRM03 (Prokaryotes > Bacteria > Enterobacteria > Buttiauxella)
Genes are placed on KEGG's reference pathway by orthology. The organism may not use every step.
Class: Metabolism > Xenobiotics biodegradation and metabolism

[Reactions]
- 2-Fluorobenzoate => 2-Fluorocyclohexadiene-cis,cis-1,2-diol-1-carboxylate. 2-Fluorobenzoate + NADH + H+ + Oxygen <=> 2-Fluorocyclohexadiene-cis,cis-1,2-diol-1-carboxylate + NAD+ (R08100, EC 1.14.12.10). Catalysed by benzoate/toluate 1,2-dioxygenase subunit alpha: D8682_03290; benzoate/toluate 1,2-dioxygenase subunit beta: D8682_03285; benzoate/toluate 1,2-dioxygenase reductase component: D8682_03280.
- 2-Fluorobenzoate => 6-Fluorocyclohexadiene-cis,cis-1,2-diol-1-carboxylate. 2-Fluorobenzoate + NADH + H+ + Oxygen <=> 6-Fluorocyclohexadiene-cis,cis-1,2-diol-1-carboxylate + NAD+ (R08101, EC 1.14.12.10). Catalysed by benzoate/toluate 1,2-dioxygenase subunit alpha: D8682_03290; benzoate/toluate 1,2-dioxygenase subunit beta: D8682_03285; benzoate/toluate 1,2-dioxygenase reductase component: D8682_03280.
- 3-Fluorocatechol => 2-Fluoro-cis,cis-muconate. 3-Fluorocatechol + Oxygen <=> 2-Fluoro-cis,cis-muconate (R08114, EC 1.13.11.1). Catalysed by catechol 1,2-dioxygenase: catA (D8682_03295), catA (D8682_22190).
- 5-Fluoromuconolactone => 2-Maleylacetate. 5-Fluoromuconolactone + H2O <=> 2-Maleylacetate + Hydrofluoric acid (R08120, EC 3.1.1.45). Catalysed by carboxymethylenebutenolidase: D8682_14510.
- 4-Fluorocatechol => 3-Fluoro-cis,cis-muconate. 4-Fluorocatechol + Oxygen <=> 3-Fluoro-cis,cis-muconate (R08115, EC 1.13.11.1). Catalysed by catechol 1,2-dioxygenase: catA.
- 3-Fluoro-cis,cis-muconate <=> 4-Fluoromuconolactone (R08116, EC 5.5.1.1). Catalysed by muconate cycloisomerase: D8682_03305, D8682_22185.
- 4-Fluoromuconolactone => 2-Maleylacetate. 4-Fluoromuconolactone + H2O <=> 2-Maleylacetate + Hydrofluoric acid (R08121, EC 3.1.1.45). Catalysed by carboxymethylenebutenolidase: D8682_14510.
- 3-Fluorobenzoate => 3-Fluorocyclohexadiene-cis,cis-1,2-diol-1-carboxylate. 3-Fluorobenzoate + NADH + Oxygen + H+ <=> 3-Fluorocyclohexadiene-cis,cis-1,2-diol-1-carboxylate + NAD+ (R08108, EC 1.14.12.10). Catalysed by benzoate/toluate 1,2-dioxygenase subunit alpha: D8682_03290; benzoate/toluate 1,2-dioxygenase subunit beta: D8682_03285; benzoate/toluate 1,2-dioxygenase reductase component: D8682_03280.
- 3-Fluorocyclohexadiene-cis,cis-1,2-diol-1-carboxylate => 3-Fluorocatechol. 3-Fluorocyclohexadiene-cis,cis-1,2-diol-1-carboxylate + NAD+ <=> 3-Fluorocatechol + NADH + CO2 + H+ (R08111, EC 1.3.1.25). Catalysed by dihydroxycyclohexadiene carboxylate dehydrogenase: D8682_03275.
- 3-Fluorobenzoate => 5-Fluorocyclohexadiene-cis,cis-1,2-diol-1-carboxylate. 3-Fluorobenzoate + NADH + H+ + Oxygen <=> 5-Fluorocyclohexadiene-cis,cis-1,2-diol-1-carboxylate + NAD+ (R08109, EC 1.14.12.10). Catalysed by benzoate/toluate 1,2-dioxygenase subunit alpha: D8682_03290; benzoate/toluate 1,2-dioxygenase subunit beta: D8682_03285; benzoate/toluate 1,2-dioxygenase reductase component: D8682_03280.
- 5-Fluorocyclohexadiene-cis,cis-1,2-diol-1-carboxylate => 4-Fluorocatechol. 5-Fluorocyclohexadiene-cis,cis-1,2-diol-1-carboxylate + NAD+ <=> 4-Fluorocatechol + NADH + CO2 + H+ (R08112, EC 1.3.1.25). Catalysed by dihydroxycyclohexadiene carboxylate dehydrogenase: D8682_03275.
- 4-Fluorobenzoate => 4-Fluorocyclohexadiene-cis,cis-1,2-diol-1-carboxylate. 4-Fluorobenzoate + NADH + H+ + Oxygen <=> 4-Fluorocyclohexadiene-cis,cis-1,2-diol-1-carboxylate + NAD+ (R08110, EC 1.14.12.10). Catalysed by benzoate/toluate 1,2-dioxygenase subunit alpha: D8682_03290; benzoate/toluate 1,2-dioxygenase subunit beta: D8682_03285; benzoate/toluate 1,2-dioxygenase reductase component: D8682_03280.
- 4-Fluorocyclohexadiene-cis,cis-1,2-diol-1-carboxylate => 4-Fluorocatechol. 4-Fluorocyclohexadiene-cis,cis-1,2-diol-1-carboxylate + NAD+ <=> 4-Fluorocatechol + NADH + CO2 + H+ (R08113, EC 1.3.1.25). Catalysed by dihydroxycyclohexadiene carboxylate dehydrogenase: D8682_03275.
